# Cellular respiration > tricarboxylic acid cycle > succinyl-CoA ligase heterodimer > subunit alpha

Organism: Chlamydomonas reinhardtii
Source: MapMan bin assignment (PLAZA 5.0)

Genes assigned to this bin (1):
- CHLRE_03g193850v5 (uncharacterized protein)

Identifier: 2.3.5.1
Parent bin: Cellular respiration > tricarboxylic acid cycle > succinyl-CoA ligase heterodimer
